A KEGG organism pathway
Organism: Cyanistes caeruleus (blue tit) (Eukaryotes > Animals > Birds > Passeriformes)
The steps and any description are KEGG's general ones. This genome's genes are matched to them by orthology.

## Reaction sequence 1 (genes listed for only part of it)
1) UDP-glucose <=> UDP-glucuronate. UDP-glucose + H2O + 2 NAD+ <=> UDP-glucuronate + 2 NADH + 2 H+ (R00286, EC 1.1.1.22). Catalysed by UDPglucose 6-dehydrogenase: UGDH (111922020).
2) UDP-glucuronate <=> beta-D-Glucuronoside. UDP-glucuronate + ROH <=> UDP + beta-D-Glucuronoside (R01383, EC 2.4.1.17). Catalysed by glucuronosyltransferase: 111931684, 111931843, 111931844, 111927793, 111942483, 111945937.
3) beta-D-Glucuronoside => D-Glucuronate. H2O + beta-D-Glucuronoside <=> D-Glucuronate + Alcohol (R01478, EC 3.2.1.31). Catalysed by beta-glucuronidase: GUSB (111937727); klotho: KL (111944299).
4) D-Glucuronate <=> L-Gulonate. L-Gulonate + NADP+ <=> D-Glucuronate + NADPH + H+ (R01481, EC 1.1.1.2). Catalysed by alcohol dehydrogenase (NADP+): AKR1A1 (111933109).
5) L-Gulonate <=> 3-Dehydro-L-gulonate. L-Gulonate + NAD+ <=> 3-Dehydro-L-gulonate + NADH + H+ (R02640, EC 1.1.1.45). Catalysed by L-gulonate 3-dehydrogenase: CRYL1 (111923791).
6) 3-Dehydro-L-gulonate <=> L-Xylulose. Reaction R01905. No gene is listed for this step.
7) L-Xylulose <=> Xylitol. Xylitol + NADP+ <=> L-Xylulose + NADPH + H+ (R01904, EC 1.1.1.10). Catalysed by L-xylulose reductase: DCXR (111937504).
8) Xylitol <=> D-Xylulose. Xylitol + NAD+ <=> D-Xylulose + NADH + H+ (R01896, EC 1.1.1.14). Catalysed by L-iditol 2-dehydrogenase: SORD (111933923).
9) D-Xylulose <=> D-Xylulose 5-phosphate. ATP + D-Xylulose <=> ADP + D-Xylulose 5-phosphate (R01639, EC 2.7.1.17). Catalysed by xylulokinase: XYLB (111925511).

## Further reactions
- D-Glucose 1-phosphate => UDP-glucose. UTP + D-Glucose 1-phosphate <=> Diphosphate + UDP-glucose (R00289, EC 2.7.7.9). Catalysed by UTP--glucose-1-phosphate uridylyltransferase: UGP2 (111926536).
- Xylitol <=> D-Xylose. Xylitol + NADP+ <=> D-Xylose + NADPH + H+ (R01431, EC 1.1.1.21). Catalysed by aldehyde reductase: 111928118, 111928140, 111928150, 111928163.
- D-Ribulose 5-phosphate <=> D-Xylulose 5-phosphate (R01529, EC 5.1.3.1). Catalysed by ribulose-phosphate 3-epimerase: RPE (111931885).
- D-Ribulose <=> D-Ribulose 5-phosphate. ATP + D-Ribulose <=> ADP + D-Ribulose 5-phosphate (R01526, EC 2.7.1.47). Catalysed by D-ribulokinase: FGGY (111932996).
- L-Arabitol <=> L-Arabinose. L-Arabitol + NAD+ <=> L-Arabinose + NADH + H+ (R01758, EC 1.1.1.21). Catalysed by aldehyde reductase: 111928118, 111928140, 111928150, 111928163.
- L-Arabitol <=> L-Arabinose. L-Arabitol + NADP+ <=> L-Arabinose + NADPH + H+ (R01759, EC 1.1.1.21). Catalysed by aldehyde reductase: 111928118, 111928140, 111928150, 111928163.
- D-Ribitol 5-phosphate <=> CDP-ribitol. CTP + D-Ribitol 5-phosphate <=> Diphosphate + CDP-ribitol (R02921, EC 2.7.7.40). Catalysed by D-ribitol-5-phosphate cytidylyltransferase: CRPPA (111924281).

Name of this pathway: Pentose and glucuronate interconversions - Cyanistes caeruleus (blue tit)
KEGG pathway ccae00040
Class: Metabolism > Carbohydrate metabolism

## Modules complete in this genome
- Ascorbate biosynthesis, animals, glucose-1P => ascorbate (M00129)
- Glucuronate pathway (uronate pathway) (M00014)
